casbene biosynthesis

Organism: Manihot esculenta
Source: CassavaCyc table of unknown date (computationally predicted pathway/genome database)

Steps:
1. geranylgeranyl diphosphate => diphosphate + casbene (EC 4.2.3.8; CASBENE-SYNTHASE-RXN)
   enzyme: casbene synthetase, encoded by Manes.02G086100, Manes.02G086300, Manes.02G086400, Manes.02G192800, Manes.02G193900, Manes.02G194000, Manes.06G175600, Manes.08G138500, Manes.08G138600, Manes.18G101700, Manes.18G101800, Manes.18G101900, Manes.S073300, Manes.S073400

Genes (14): Manes.02G086100, Manes.02G086300, Manes.02G086400, Manes.02G192800, Manes.02G193900, Manes.02G194000, Manes.06G175600, Manes.08G138500, Manes.08G138600, Manes.18G101700, Manes.18G101800, Manes.18G101900, Manes.S073300, Manes.S073400

Identifier: PWY-6304
Pathway class: Diterpenoid Biosynthesis
Linked pathways: geranylgeranyl diphosphate -> geranylgeranyl diphosphate biosynthesis
Evidence in the reference record: computational

Summary (from the reference record of this pathway):
casbene is a diterpene hydrocarbon that is synthesized in castor Ricinus communis plants, within the young seeds [PMID 8954576]. It has been observed that casbene is biosynthesized as a response to fungal infection, particularly Rhizopus stolonifer. This fungus breaks down the plant cell wall and the fragments of oligogalactouronide are recognized as signal molecules [PMID 16662367]. Which in turn activates the synthesis of casbene [PMID 8078910]. Very little is known about the biosynthesis of phytoalexins or stress metobolites such as the antifungal molecule casbene. The enzyme catalyzing the formation of casbene is produced at higher levels when the plant is infected with the fungus, as a consequence of the production of fungal extracellular polygalactouronase enzyme [PMID 3985625]. This enzyme degrades the plant cell wall and its products acts as the elicitor of the enzyme casbene synthetase [PMID 16661728], [PMID 16660566].
